One subsystem of Path2Models BMID000000140799, a genome-scale metabolic model of Arabidopsis thaliana: 9 reactions and 9 genes.
The model assigns no subsystems; reactions are grouped by the KEGG pathway of their KEGG reaction, so a group may be only a fragment of its pathway. Arrows are two-way because the pipeline did not curate directions.

1. ATP:pyridoxal 5'-phosphotransferase, EC 2.7.1.35
   H(+) + pyridoxamine 5'-phosphate(1-) + ADP <=> ATP + pyridoxaminium(1+)  (intracellular)
   Genes: SOS4 [AT5G37850]

2. pyridoxamine-5'-phosphate phosphohydrolase, EC 3.1.3.74
   H2O + pyridoxamine 5'-phosphate(1-) <=> pyridoxaminium(1+) + phosphate  (intracellular)
   Genes: SOS4 [AT5G37850]

3. ATP:pyridoxine 5'-phosphotransferase, EC 2.7.1.-, 2.7.1.35
   H(+) + pyridoxine 5'-phosphate(2-) + ADP <=> ATP + pyridoxine  (intracellular)
   Genes: SOS4 [AT5G37850]

4. pyridoxine-5'-phosphate phosphohydrolase, EC 3.1.3.74
   H2O + pyridoxine 5'-phosphate(2-) <=> pyridoxine + phosphate  (intracellular)
   Genes: SOS4 [AT5G37850]

5. O-Phospho-4-hydroxy-L-threonine phospho-lyase (adding water), EC 4.2.3.1
   H2O + 4-(phosphonooxy)-L-threonine <=> 4-hydroxy-L-threonine + phosphate  (intracellular)
   Genes: AT1G72810 or MTO2 [AT4G29840]

6. O-Phospho-4-hydroxy-L-threonine:2-oxoglutarate aminotransferase, EC 2.6.1.52
   2-oxoglutarate + 4-(phosphonooxy)-L-threonine <=> (R)-3-hydroxy-2-oxo-4-(phosphonatoooxy)butanoate + L-glutamate  (intracellular)
   Genes: AT2G17630 or PSAT [AT4G35630]

7. Pyridoxal 5-phosphate synthase, EC 4.3.3.6
   H(+) + pyridoxal 5'-phosphate + 3 H2O + L-glutamate + phosphate <=> D-ribulose 5-phosphate(2-) + L-glutamine zwitterion + D-glyceraldehyde 3-phosphate  (intracellular)
   Genes: PDX2 [AT5G60540] or PDX1.1 [AT2G38230] or PDX1.2 [AT3G16050] or RSR4 [AT5G01410]

8. ATP:pyridoxal 5'-phosphotransferase, EC 2.7.1.35
   H(+) + pyridoxal 5'-phosphate + ADP <=> ATP + pyridoxal  (intracellular)
   Genes: SOS4 [AT5G37850]

9. pyridoxal-5'-phosphate phosphohydrolase, EC 3.1.3.74
   pyridoxal + phosphate <=> pyridoxal 5'-phosphate + H2O  (intracellular)
   Genes: SOS4 [AT5G37850]

Subsystem: Vitamin B6 metabolism